Organism: Agrococcus carbonis. Proteins placed by automatic annotation (unreviewed entries).

Member: glycerol-3-phosphate dehydrogenase [NAD(P)(+)] (EC 1.1.1.94); glycerol-3-phosphate dehydrogenase (NAD(+)) (EC 1.1.1.8). Genes: gpsA (SAMN04489719_0710, A0A1H1LQP6)
  sn-glycerol 3-phosphate + NAD(+) = dihydroxyacetone phosphate + NADH + H(+) [RHEA:11092]
  sn-glycerol 3-phosphate + NADP(+) = dihydroxyacetone phosphate + NADPH + H(+) [RHEA:11096]

Pathway: glycerophospholipid metabolism (membrane lipid metabolism) in Agrococcus carbonis.
